Protein translocation > chloroplast > inner envelope TIC translocation system > redox regulon complex
Beta vulgaris, MapMan bin assignment (PLAZA 5.0)

Identifier: 23.1.3.5
Parent bin: Protein translocation > chloroplast > inner envelope TIC translocation system
Child terms with annotated genes: Protein translocation > chloroplast > inner envelope TIC translocation system > redox regulon complex > component Tic32 (1); Protein translocation > chloroplast > inner envelope TIC translocation system > redox regulon complex > component Tic55 (1); Protein translocation > chloroplast > inner envelope TIC translocation system > redox regulon complex > component Tic62 (1)

Protein translocation > chloroplast > inner envelope TIC translocation system > redox regulon complex > component Tic32 (1):
EL10Ac3g05594

Protein translocation > chloroplast > inner envelope TIC translocation system > redox regulon complex > component Tic55 (1):
EL10Ac2g02451

Protein translocation > chloroplast > inner envelope TIC translocation system > redox regulon complex > component Tic62 (1):
EL10Ac9g21765
